Organism: Bradymonas sediminis. Proteins placed by automatic annotation (unreviewed entries).

Other members. Genes: efp (DN745_10965, A0A2Z4FLM4)

Pathway: polypeptide chain elongation (protein biosynthesis) in Bradymonas sediminis.
